Pathway: Glycerophospholipid metabolism - Pseudomonas kielensis
KEGG pathway pkj00564
Organism: Pseudomonas kielensis (Prokaryotes > Bacteria > other Gammaproteobacteria > Pseudomonas)
Genes are placed on KEGG's reference pathway by orthology. The organism may not use every step.
Class: Metabolism > Lipid metabolism

Phosphatidylethanolamine (PE) biosynthesis, PA => PS => PE (module M00093, complete in this genome)
1) Phosphatidate => CDP-diacylglycerol. CTP + Phosphatidate <=> Diphosphate + CDP-diacylglycerol (R01799, EC 2.7.7.41). Catalysed by phosphatidate cytidylyltransferase: Q1W70_04770.
2) CDP-diacylglycerol => Phosphatidylserine. CDP-diacylglycerol + L-Serine <=> CMP + Phosphatidylserine (R01800, EC 2.7.8.8). Catalysed by CDP-diacylglycerol---serine O-phosphatidyltransferase: pssA (Q1W70_24935); CDP-diacylglycerol---serine O-phosphatidyltransferase: pssA (Q1W70_14450).
3) Phosphatidylserine => Phosphatidylethanolamine. Phosphatidylserine <=> Phosphatidylethanolamine + CO2 (R02055, EC 4.1.1.65). Catalysed by phosphatidylserine decarboxylase: asd (Q1W70_07795).

Further reactions
  1,2-Diacyl-sn-glycerol => Phosphatidate. ATP + 1,2-Diacyl-sn-glycerol <=> ADP + Phosphatidate (R02240, EC 2.7.1.107). Catalysed by diacylglycerol kinase (ATP): Q1W70_04580.
  sn-Glycero-3-phosphocholine => sn-Glycerol 3-phosphate + Choline. sn-Glycero-3-phosphocholine + H2O <=> Choline + sn-Glycerol 3-phosphate (R01030, EC 3.1.4.46). Catalysed by glycerophosphoryl diester phosphodiesterase: Q1W70_16975, Q1W70_19510.
  sn-Glycerol 3-phosphate <=> Glycerone phosphate. sn-Glycerol 3-phosphate + NAD+ <=> Glycerone phosphate + NADH + H+ (R00842, EC 1.1.1.94). Catalysed by glycerol-3-phosphate dehydrogenase (NAD(P)+): Q1W70_02475.
  1-Acyl-sn-glycerol 3-phosphate => Phosphatidate. Phosphatidate + CoA <=> 1-Acyl-sn-glycerol 3-phosphate + Acyl-CoA (R02241, EC 2.3.1.51). Catalysed by 1-acyl-sn-glycerol-3-phosphate acyltransferase: Q1W70_10015, Q1W70_18845.
  sn-Glycerol 3-phosphate <=> Glycerone phosphate. sn-Glycerol 3-phosphate + NADP+ <=> Glycerone phosphate + NADPH + H+ (R00844, EC 1.1.1.94). Catalysed by glycerol-3-phosphate dehydrogenase (NAD(P)+): Q1W70_02475.
  sn-Glycerol 3-phosphate <=> Glycerone phosphate. sn-Glycerol 3-phosphate + FAD <=> Glycerone phosphate + FADH2 (R00848, EC 1.1.5.3). Catalysed by glycerol-3-phosphate dehydrogenase: Q1W70_06660, glpD (Q1W70_15865).
  sn-Glycerol 3-phosphate => 1-Acyl-sn-glycerol 3-phosphate. sn-Glycerol 3-phosphate + Acyl-CoA <=> 1-Acyl-sn-glycerol 3-phosphate + CoA (R00851, EC 2.3.1.15). Catalysed by glycerol-3-phosphate O-acyltransferase: plsB (Q1W70_04880).
  sn-Glycerol 3-phosphate => 1-Acyl-sn-glycerol 3-phosphate. Acyl phosphate + sn-Glycerol 3-phosphate <=> 1-Acyl-sn-glycerol 3-phosphate + Orthophosphate (R12241, EC 2.3.1.275). Catalysed by acyl phosphate:glycerol-3-phosphate acyltransferase: plsY (Q1W70_12790).
  Ethanolamine <=> Acetaldehyde. Ethanolamine <=> Acetaldehyde + Ammonia (R00749, EC 4.3.1.7). Catalysed by ethanolamine ammonia-lyase large subunit: Q1W70_13540.
  sn-Glycero-3-phosphoethanolamine => Ethanolamine + sn-Glycerol 3-phosphate. sn-Glycero-3-phosphoethanolamine + H2O <=> Ethanolamine + sn-Glycerol 3-phosphate (R01470, EC 3.1.4.46). Catalysed by glycerophosphoryl diester phosphodiesterase: Q1W70_16975, Q1W70_19510.
  CDP-diacylglycerol => Phosphatidylglycerophosphate. CDP-diacylglycerol + sn-Glycerol 3-phosphate <=> CMP + Phosphatidylglycerophosphate (R01801, EC 2.7.8.5). Catalysed by CDP-diacylglycerol---glycerol-3-phosphate 3-phosphatidyltransferase: pgsA (Q1W70_26545).
  Phosphatidylglycerol => Cardiolipin. 2 Phosphatidylglycerol <=> Cardiolipin + Glycerol (R07390, EC 2.7.8.-). Catalysed by cardiolipin synthase A/B: Q1W70_04125, cls (Q1W70_10510), clsB (Q1W70_13345).
  Phosphatidylglycerol => Cardiolipin. Phosphatidylglycerol + Phosphatidylethanolamine <=> Cardiolipin + Ethanolamine (R11062, EC 2.7.8.-). Catalysed by cardiolipin synthase C: family.

Other genes on the map
  Q1W70_11760: haloacid dehalogenase-like hydrolase [K21830; EC 3.1.3.75]
  Q1W70_13455: phosphatidylglycerophosphatase
  Q1W70_10985: phospholipase

Modules complete in this genome
  Phosphatidylethanolamine (PE) biosynthesis, PA => PS => PE (M00093)
